3,4-dihydroxybenzoate biosynthesis in Kushneria sinocarnis

Class: Aromatic compound metabolism. Proteins placed by automatic annotation (unreviewed entries).

Sub-pathway: 3,4-dihydroxybenzoate from 3-dehydroquinate
Step 2 of 2: 3-dehydroshikimate dehydratase (EC 4.2.1.118). Genes: C7446_1953 (A0A420WWC7)
  3-dehydroshikimate = 3,4-dihydroxybenzoate + H2O [RHEA:24848]
